Lipopolysaccharide Biosynthesis / Recycling in Eubacterium aggregans SR12
Subsystem of EMBL GEMs Eubacterium aggregans SR12, a genome-scale metabolic model of Eubacterium aggregans SR12. It holds 4 reactions.
The model file names no subsystems; reactions are grouped by the subsystem or pathway that their identifiers have in BiGG, VMH, KEGG or MetaCyc, so a group may be only a fragment of its pathway.

1. Galactosyltransferase LPS O antigen biosynthesis
   Undecaprenyl phosphate + UDPgalactose -> UMP + Undecaprenyl-diphosphate-galactose  (cytosol)

2. Rhamnosyl transferase LPS O antigen biosynthesis
   DTDP-L-rhamnose + Undecaprenyl-diphosphate-galactose -> DTDP + H+ + Undecaprenyl-diphosphate-galactose-rhamnose  (cytosol)

3. Mannosyl transferase LPS O antigen biosynthesis
   GDP-D-mannose + Undecaprenyl-diphosphate-galactose-rhamnose -> GDP + H+ + Undecaprenyl-diphosphate-galactose-rhamnose-mannose  (cytosol)

4. Abequosyl transferase LPS O antigen biosynthesis
   Undecaprenyl-diphosphate-galactose-rhamnose-mannose + CDP-abequose -> CDP + H+ + Undecaprenyl diphosphate galactose-rhamnose-mannose-abequose  (cytosol)